# Amino acid metabolism > biosynthesis > pyruvate family > pyruvate-derived amino acids > valine/leucine/isoleucine aminotransferase

Organism: Utricularia gibba
Source: MapMan bin assignment (PLAZA 5.0)

Genes assigned to this bin (3):
- unitig_748.g8381
- unitig_736.g22612
- unitig_899.g14593

Identifier: 4.1.3.2.4
Parent bin: Amino acid metabolism > biosynthesis > pyruvate family > pyruvate-derived amino acids
